Oxidative phosphorylation in Notoacmeibacter ruber

Class: Energy metabolism. Proteins placed by automatic annotation (unreviewed entries).

Member: cytochrome-c oxidase (EC 7.1.1.9). Genes: ctaD (D8780_03760, A0A3L7J9T6), ctaD (D8780_09630, A0A3L7JCN2), ccoN (D8780_01895, A0A3L7JFA5)
  4 Fe(II)-[cytochrome c] + O2 + 8 H(+)(in) = 4 Fe(III)-[cytochrome c] + 2 H2O + 4 H(+)(out) [RHEA:11436]
Other members. Genes: ccoP (D8780_01880, A0A3L7J9J6)
